Propanoyl-CoA degradation in Rhodococcus erythropolis PR4

Class: Metabolic intermediate metabolism. Proteins placed by automatic annotation (unreviewed entries).

Sub-pathway: succinyl-CoA from propanoyl-CoA
Step 3 of 3: methylmalonyl-CoA mutase (EC 5.4.99.2). Genes: mutA (RER_30880, C0ZZL1)
  (R)-methylmalonyl-CoA = succinyl-CoA [RHEA:22888]
